A KEGG organism pathway
Organism: Campylobacter blaseri (Prokaryotes > Bacteria > Campylobacterota > Campylobacter)
Derived from the reference map by orthology, which does not show that the pathway is active here.

[Reaction sequence 1]
Step 1: D-Fructose 6-phosphate => D-Glucosamine 6-phosphate. L-Glutamine + D-Fructose 6-phosphate <=> L-Glutamate + D-Glucosamine 6-phosphate (R00768, EC 2.6.1.16). Catalysed by glutamine---fructose-6-phosphate transaminase (isomerizing): glmS (CBLAS_1009).
Step 2: D-Glucosamine 6-phosphate <=> alpha-D-Glucosamine 1-phosphate. alpha-D-Glucosamine 1-phosphate <=> D-Glucosamine 6-phosphate (R02060, EC 5.4.2.10). Catalysed by phosphoglucosamine mutase: glmM (CBLAS_0079).
Step 3: alpha-D-Glucosamine 1-phosphate => N-Acetyl-alpha-D-glucosamine 1-phosphate. Acetyl-CoA + alpha-D-Glucosamine 1-phosphate <=> CoA + N-Acetyl-alpha-D-glucosamine 1-phosphate (R05332, EC 2.3.1.157). Catalysed by bifunctional UDP-N-acetylglucosamine pyrophosphorylase / glucosamine-1-phosphate N-acetyltransferase: glmU (CBLAS_0758).
Step 4: N-Acetyl-alpha-D-glucosamine 1-phosphate => UDP-N-acetyl-alpha-D-glucosamine. UTP + N-Acetyl-alpha-D-glucosamine 1-phosphate <=> Diphosphate + UDP-N-acetyl-alpha-D-glucosamine (R00416, EC 2.7.7.23). Catalysed by bifunctional UDP-N-acetylglucosamine pyrophosphorylase / glucosamine-1-phosphate N-acetyltransferase: glmU.
Step 5: UDP-N-acetyl-alpha-D-glucosamine => UDP-N-acetyl-3-(1-carboxyvinyl)-D-glucosamine. Phosphoenolpyruvate + UDP-N-acetyl-alpha-D-glucosamine <=> UDP-N-acetyl-3-(1-carboxyvinyl)-D-glucosamine + Orthophosphate (R00660, EC 2.5.1.7). Catalysed by UDP-N-acetylglucosamine 1-carboxyvinyltransferase: murA (CBLAS_0985).
Step 6: UDP-N-acetyl-3-(1-carboxyvinyl)-D-glucosamine => UDP-N-acetylmuramate. UDP-N-acetylmuramate + NAD+ <=> UDP-N-acetyl-3-(1-carboxyvinyl)-D-glucosamine + NADH + H+ (R03191, EC 1.3.1.98). Catalysed by UDP-N-acetylmuramate dehydrogenase: murB (CBLAS_1681). Alternatively: UDP-N-acetylmuramate + NADP+ <=> UDP-N-acetyl-3-(1-carboxyvinyl)-D-glucosamine + NADPH + H+ (R03192, EC 1.3.1.98). Catalysed by UDP-N-acetylmuramate dehydrogenase: murB.

[Reaction sequence 2 (genes listed for only part of it)]
Step 1: alpha-D-Glucose => alpha-D-Glucose 6-phosphate. Reaction R01786 or R02189. No gene is listed for this step.
Step 2: alpha-D-Glucose 6-phosphate <=> D-Glucose 1-phosphate. D-Glucose 1-phosphate <=> alpha-D-Glucose 6-phosphate (R00959, EC 5.4.2.2). Catalysed by phosphomannomutase / phosphoglucomutase: CBLAS_0797.
Step 3: D-Glucose 1-phosphate <=> UDP-glucose. UTP + D-Glucose 1-phosphate <=> Diphosphate + UDP-glucose (R00289, EC 2.7.7.9). Catalysed by UTP--glucose-1-phosphate uridylyltransferase: galU (CBLAS_1315).

[Further reactions]
* UDP-glucose => UDP-glucuronate. UDP-glucose + H2O + 2 NAD+ <=> UDP-glucuronate + 2 NADH + 2 H+ (R00286, EC 1.1.1.22). Catalysed by UDPglucose 6-dehydrogenase: CBLAS_0723.
* D-Mannose 6-phosphate <=> D-Mannose 1-phosphate (R01818, EC 5.4.2.8). Catalysed by phosphomannomutase / phosphoglucomutase: CBLAS_0797.
* UDP-glucose <=> UDP-alpha-D-galactose (R00291, EC 5.1.3.2). Catalysed by UDP-glucose 4-epimerase: CBLAS_0709.
* alpha-D-Glucose 6-phosphate <=> beta-D-Fructose 6-phosphate (R02740, EC 5.3.1.9). Catalysed by glucose-6-phosphate isomerase: pgi (CBLAS_1314).
* alpha-D-Glucose 6-phosphate <=> D-Fructose 6-phosphate (R13199, EC 5.3.1.9). Catalysed by glucose-6-phosphate isomerase: pgi.

[Other genes on the map]
* neuC (CBLAS_1485): UDP-N-acetylglucosamine 2-epimerase [K08068; EC 3.2.1.183]
* neuB (CBLAS_1486): sialic acid synthase (N-acetylneuraminic acid synthetase) [K01654; EC 2.5.1.56]
* CBLAS_0711: oxidoreductase, Gfo/Idh/MocA family [K13016; EC 1.1.1.335]
* CBLAS_0713: aminotransferase, DegT/DnrJ/EryC1/StrS family [K13017; EC 2.6.1.98]
* CBLAS_0712: WxcM-like sugar acyltransferase [K13018; EC 2.3.1.201]
* CBLAS_0721: UDP-N-acetylglucosamine 2-epimerase [K13019; EC 5.1.3.23]
* CBLAS_0710: polysaccharide biosynthesis protein, nucleotide sugar dehydrogenase, TviB family [K02474; EC 1.1.1.136, 1.1.1.-]
* neuA (CBLAS_1484): CMP-N-acetylneuraminic acid synthetase [K18431; EC 2.7.7.82]

Name of this pathway: Amino sugar and nucleotide sugar metabolism - Campylobacter blaseri
KEGG pathway cbla00520
Class: Metabolism > Glycan biosynthesis and metabolism

[Modules complete in this genome]
* UDP-GlcNAc biosynthesis, prokaryotes, Fru-6P => UDP-GlcNAc (M00909)
* UDP-MurNAc biosynthesis, Fru-6P => UDP-MurNAc (M00995)
